# Shigellosis - Enterobacter cancerogenus
KEGG pathway ecan05131
Organism: Enterobacter cancerogenus (Prokaryotes > Bacteria > Enterobacteria > Enterobacter)
Derived from the reference map by orthology, which does not show that the pathway is active here.
Class: Human Diseases > Infectious disease: bacterial

Genes
- CWI88_01730: lateral flagellin LafA [K02406]
- CWI88_08415: flagellin FliC [K02406]
- CWI88_00335: type 1 fimbrial protein [K07345]
- CWI88_00445: type 1 fimbrial protein [K07345]
- CWI88_00465: fimbrial protein [K07345]
- CWI88_03035: fimbrial protein [K07345]
- CWI88_03055: fimbrial protein [K07345]
- CWI88_03525: F17 fimbrial protein [K07345]
- CWI88_03540: type 1 fimbrial protein [K07345]
- CWI88_03825: fimbrial protein [K07345]
- CWI88_03840: type 1 fimbrial protein [K07345]
- CWI88_12920: adhesin [K07345]
- CWI88_12935: fimbrial protein [K07345]
- CWI88_13105: fimbrial protein [K07345]
- CWI88_13120: ferrous iron transporter B [K07345]
- CWI88_13645: fimbrial protein [K07345]
- CWI88_13660: sugar transporter [K07345]
- CWI88_15440: ferrous iron transporter B [K07345]
- CWI88_15455: ferrous iron transporter B [K07345]
- CWI88_18185: fimbrial protein [K07345]
- CWI88_18200: type 1 fimbrial protein [K07345]
- CWI88_18265: fimbrial assembly protein [K07345]
- lpfA (CWI88_22785): fimbrial protein [K07345]
